RBM12: predicted functional interactions
Reactome functional interaction network. Organism: Homo sapiens.

RBM12 has a predicted functional interaction (classifier score) with CELF1 (0.89).